Clusters of the STRING functional association network
Organism: Sinorhizobium americanum

Mostly uncharacterized, incl. Glycoside hydrolase-type carbohydrate-binding, and SPOR domain: APG90315.1 (Transmembrane protein); APG90379.1 (Hypothetical protein); APG90389.1 (Hypothetical protein); APG90391.1 (Peptidoglycan-binding protein); APG90498.1 (LysM domain-containing protein); APG90512.1 (Hypothetical protein); APG90579.1 (Transmembrane protein); APG90958.1 (Soluble lytic murein transglycosylase); APG91316.1 (Procollagen, type VI, alpha 3); APG91356.1 (Hypothetical protein); APG91638.1 (Transmembrane protein); APG91773.1 (Hypothetical protein); APG92295.1 (Hypothetical protein); APG92394.1 (Hypothetical protein); APG92399.1 (Transmembrane protein); APG92529.1 (Hypothetical protein)
Mixed, incl. Glycoside hydrolase-type carbohydrate-binding, and SPOR domain: APG90315.1 (Transmembrane protein); APG90498.1 (LysM domain-containing protein); APG90512.1 (Hypothetical protein); APG90579.1 (Transmembrane protein); APG90958.1 (Soluble lytic murein transglycosylase); APG91773.1 (Hypothetical protein); APG92529.1 (Hypothetical protein)
Peptidoglycan binding-like, and Coiled coil: APG90389.1 (Hypothetical protein); APG90391.1 (Peptidoglycan-binding protein); APG91356.1 (Hypothetical protein); APG92295.1 (Hypothetical protein); APG92394.1 (Hypothetical protein); APG92399.1 (Transmembrane protein)
Mixed, incl. AsmA-like C-terminal region, and Porin activity: APG90229.1 (Hypothetical protein); APG90443.1 (Outer membrane protein y4fJ precursor); APG90484.1 (Hypothetical protein); ropB (Outer membrane protein RopB); APG90586.1 (Transmembrane protein); exoR (Exopolysaccharide production negative regulator); APG91042.1 (Invasion-associated protein); APG91208.1 (Transmembrane protein); APG91365.1 (Hypothetical protein); APG91694.1 (Hypothetical protein); APG91921.1 (Lipoprotein); APG92267.1 (Hypothetical protein); APG92302.1 (Hypothetical protein)
Mixed, incl. Porin subfamily, and Invasion associated locus B (IalB) protein: APG90229.1 (Hypothetical protein); APG90443.1 (Outer membrane protein y4fJ precursor); ropB (Outer membrane protein RopB); exoR (Exopolysaccharide production negative regulator); APG91042.1 (Invasion-associated protein); APG91365.1 (Hypothetical protein)
Mixed, incl. Sulfatase, and Sel1-like repeat: APG89858.1 (Peptidoglycan-binding protein); APG90841.1 (Transmembrane anchored protein); cgmA (Cyclic beta-1,2-glucan modification protein CgmA); APG91410.1 (Serine protease inhibitor); APG91673.1 (P-loop ATPase)
BA14k family, and Glycine zipper: APG89872.1 (Hypothetical protein); APG90051.1 (AsmA protein family); APG90097.1 (Lipoprotein, VirB7-like); APG91503.1 (Hypothetical protein); APG91566.1 (Hypothetical protein)
Mostly uncharacterized, incl. Phasin, and Glyoxalase-like domain: APG89396.1 (Hypothetical protein); APG89401.1 (Hypothetical protein); APG90055.1 (Methyl-accepting chemotaxis protein); APG90200.1 (Glycosyl transferase); APG90438.1 (Hypothetical protein); APG90483.1 (Hypothetical protein); APG90871.1 (Lactoylglutathione lyase); APG90917.1 (Hypothetical protein); APG90920.1 (Hypothetical protein); APG90921.1 (Hypothetical protein); APG91065.1 (Hypothetical protein); APG91904.1 (Hypothetical protein); APG92305.1 (ABC-type cobalamin/Fe3+-siderophore transport system, ATPase component); APG92405.1 (Heat resistant agglutinin 1 signal peptide protein); omp-2 (Outer membrane lipoprotein omp19); APG92817.1 (MutT/nudix family protein)
Mixed, incl. Phasin, and Glyoxalase-like domain: APG90055.1 (Methyl-accepting chemotaxis protein); APG90200.1 (Glycosyl transferase); APG90871.1 (Lactoylglutathione lyase); APG90917.1 (Hypothetical protein); APG90920.1 (Hypothetical protein); APG90921.1 (Hypothetical protein)
Mixed, incl. Regulation of peptidase activity, and NUDIX hydrolase: APG89401.1 (Hypothetical protein); APG90483.1 (Hypothetical protein); APG91904.1 (Hypothetical protein); omp-2 (Outer membrane lipoprotein omp19); APG92817.1 (MutT/nudix family protein)
Mostly uncharacterized, incl. Transglutaminase-like cysteine peptidase, predicted, and Lipopolysaccharide metabolic process: APG89369.1 (Transmembrane protein); APG89595.1 (Hypothetical protein); APG89605.1 (Transglutaminase family protein cysteine peptidase, BTLCP); APG89729.1 (Permeases of the major facilitator superfamily); APG89756.1 (Hypothetical protein); ctrA (Capsule polysaccharide export outer membrane protein CtrA); APG90167.1 (Hypothetical protein); APG90171.1 (Hypothetical protein); APG90266.1 (Polysaccharide deacetylase protein); APG90276.1 (Invasion associated locus B); APG90392.1 (Hypothetical protein); APG90397.1 (Hypothetical protein); APG90398.1 (Hypothetical protein); APG90585.1 (Transmembrane protein); APG90587.1 (Transcriptional regulator, MarR family); APG90649.1 (Transmembrane protein); wcaJ (Colanic biosynthesis UDP-glucose lipid carrier transferase WcaJ); APG90651.1 (Glycosyl transferase family protein); APG90652.1 (Polysaccharide export-like protein); APG90653.1 (Transmembrane succinoglycan biosynthesis transport protein); APG90654.1 (Hypothetical protein); APG90657.1 (Hypothetical protein); APG90842.1 (Transglutaminase); APG90843.1 (Hypothetical protein); APG90844.1 (Hypothetical protein); APG90856.1 (Hypothetical protein); xlnD (3-hydroxybenzoate 6-hydroxylase); APG90913.1 (Zinc-finger domain protein); APG90914.1 (Hydrolase family protein); APG91331.1 (Hypothetical protein); ndvB (Protein NdvB); APG91632.1 (TetR family transcriptional regulator); APG91635.1 (Transglutaminase); APG91948.1 (Hydrolase protein, MutT/nudix family); APG91949.1 (Phosphohydrolase, Icc family); APG92385.1 (Hypothetical protein); fliJ (Flagellar protein FliJ); APG92392.1 (Membrane protein); APG92406.1 (Outer surface protein); APG92468.1 (Hypothetical protein); APG92476.1 (Integral membrane protein); APG92501.1 (Outer membrane protein/protective antigen OMA87); APG92504.1 (Periplasmic protein)
Mostly uncharacterized, incl. Transglutaminase-like cysteine peptidase, predicted, and DUF465 superfamily: APG89595.1 (Hypothetical protein); APG89605.1 (Transglutaminase family protein cysteine peptidase, BTLCP); APG89729.1 (Permeases of the major facilitator superfamily); APG89756.1 (Hypothetical protein); APG90167.1 (Hypothetical protein); APG90171.1 (Hypothetical protein); APG90276.1 (Invasion associated locus B); APG90392.1 (Hypothetical protein); APG90657.1 (Hypothetical protein); APG90842.1 (Transglutaminase); APG90856.1 (Hypothetical protein); xlnD (3-hydroxybenzoate 6-hydroxylase); APG90913.1 (Zinc-finger domain protein); APG90914.1 (Hydrolase family protein); APG91948.1 (Hydrolase protein, MutT/nudix family); APG91949.1 (Phosphohydrolase, Icc family); APG92385.1 (Hypothetical protein); fliJ (Flagellar protein FliJ); APG92392.1 (Membrane protein); APG92406.1 (Outer surface protein); APG92468.1 (Hypothetical protein); APG92476.1 (Integral membrane protein)
Mostly uncharacterized, incl. Transglutaminase-like cysteine peptidase, predicted, and Invasion associated locus B (IalB) protein: APG89595.1 (Hypothetical protein); APG89605.1 (Transglutaminase family protein cysteine peptidase, BTLCP); APG89729.1 (Permeases of the major facilitator superfamily); APG89756.1 (Hypothetical protein); APG90167.1 (Hypothetical protein); APG90171.1 (Hypothetical protein); APG90276.1 (Invasion associated locus B); APG90842.1 (Transglutaminase); APG90856.1 (Hypothetical protein); xlnD (3-hydroxybenzoate 6-hydroxylase); APG90913.1 (Zinc-finger domain protein); APG90914.1 (Hydrolase family protein); APG91949.1 (Phosphohydrolase, Icc family); APG92385.1 (Hypothetical protein); fliJ (Flagellar protein FliJ); APG92392.1 (Membrane protein); APG92476.1 (Integral membrane protein)
Mixed, incl. Transglutaminase-like cysteine peptidase, predicted, and Invasion associated locus B (IalB) protein: APG89605.1 (Transglutaminase family protein cysteine peptidase, BTLCP); APG89729.1 (Permeases of the major facilitator superfamily); APG89756.1 (Hypothetical protein); APG90276.1 (Invasion associated locus B); APG90842.1 (Transglutaminase); APG90856.1 (Hypothetical protein); xlnD (3-hydroxybenzoate 6-hydroxylase); APG90913.1 (Zinc-finger domain protein); APG90914.1 (Hydrolase family protein); APG91949.1 (Phosphohydrolase, Icc family); fliJ (Flagellar protein FliJ); APG92476.1 (Integral membrane protein)
Mixed, incl. Invasion associated locus B (IalB) protein, and Outer membrane-bounded periplasmic space: APG89756.1 (Hypothetical protein); APG90276.1 (Invasion associated locus B); APG90856.1 (Hypothetical protein); fliJ (Flagellar protein FliJ); APG92476.1 (Integral membrane protein)
Mostly uncharacterized, incl. Polysaccharide export protein, and Lipopolysaccharide biosynthetic process: APG89369.1 (Transmembrane protein); ctrA (Capsule polysaccharide export outer membrane protein CtrA); APG90266.1 (Polysaccharide deacetylase protein); APG90397.1 (Hypothetical protein); APG90398.1 (Hypothetical protein); APG90585.1 (Transmembrane protein); APG90587.1 (Transcriptional regulator, MarR family); APG90649.1 (Transmembrane protein); wcaJ (Colanic biosynthesis UDP-glucose lipid carrier transferase WcaJ); APG90651.1 (Glycosyl transferase family protein); APG90652.1 (Polysaccharide export-like protein); APG90653.1 (Transmembrane succinoglycan biosynthesis transport protein); APG90654.1 (Hypothetical protein); APG90843.1 (Hypothetical protein); APG90844.1 (Hypothetical protein); APG91331.1 (Hypothetical protein); ndvB (Protein NdvB); APG91632.1 (TetR family transcriptional regulator); APG91635.1 (Transglutaminase); APG92501.1 (Outer membrane protein/protective antigen OMA87); APG92504.1 (Periplasmic protein)
Mixed, incl. Polysaccharide export protein, and Lipopolysaccharide biosynthetic process: ctrA (Capsule polysaccharide export outer membrane protein CtrA); APG90266.1 (Polysaccharide deacetylase protein); APG90397.1 (Hypothetical protein); APG90398.1 (Hypothetical protein); APG90649.1 (Transmembrane protein); wcaJ (Colanic biosynthesis UDP-glucose lipid carrier transferase WcaJ); APG90651.1 (Glycosyl transferase family protein); APG90652.1 (Polysaccharide export-like protein); APG90653.1 (Transmembrane succinoglycan biosynthesis transport protein); APG90654.1 (Hypothetical protein); APG91331.1 (Hypothetical protein); ndvB (Protein NdvB); APG92501.1 (Outer membrane protein/protective antigen OMA87); APG92504.1 (Periplasmic protein)
Mixed, incl. Polysaccharide export protein, and Glycosyltransferase subfamily 4-like, N-terminal domain: APG90649.1 (Transmembrane protein); wcaJ (Colanic biosynthesis UDP-glucose lipid carrier transferase WcaJ); APG90651.1 (Glycosyl transferase family protein); APG90652.1 (Polysaccharide export-like protein); APG90653.1 (Transmembrane succinoglycan biosynthesis transport protein)
Mixed, incl. BioF2-like, acetyltransferase domain, and HPT domain superfamily: APG90397.1 (Hypothetical protein); APG90398.1 (Hypothetical protein); APG90654.1 (Hypothetical protein); APG91331.1 (Hypothetical protein); APG92501.1 (Outer membrane protein/protective antigen OMA87); APG92504.1 (Periplasmic protein)
Nickel cation transport, and Protein of unknown function DUF2336: APG90860.1 (Hypothetical protein); APG90948.1 (Hypothetical protein); APG92567.1 (ABC transporter substrate-binding protein); APG92568.1 (Nickel ABC transporter, permease protein); APG92798.1 (Hypothetical protein)
Mixed, incl. dUMP metabolic process, and Protein-tyrosine phosphatase, active site: APG90479.1 (NAD regulator in Alphaproteobacteria); APG90480.1 (Hypothetical protein); APG90481.1 (Hydrolase protein); APG90482.1 (Aminomethyltransferase protein); APG90485.1 (Hypothetical protein); APG90486.1 (ADP-ribose pyrophosphatase); APG90487.1 (Prophage protein)
ATP synthesis, and Inorganic diphosphatase activity: atpI (ATP synthase protein I); atpB (ATP synthase subunit a); atpE (ATP synthase subunit C); atpF (F0F1 ATP synthase subunit B); atpF-2 (ATP synthase subunit b); APG91284.1 (Hypothetical protein); atpC (ATP synthase subunit epsilon); atpD (ATP synthase subunit beta); atpG (ATP synthase subunit gamma); atpA (ATP synthase subunit alpha); atpH (ATP synthase subunit delta); ppa (Inorganic pyrophosphatase Ppa)
Mixed, incl. Methyltransferase domain, and Uncharacterised membrane protein YitT: APG89865.1 (Transmembrane protein); APG89866.1 (SAM-dependent methyltransferase); APG89867.1 (Hypothetical protein); APG89868.1 (Hypothetical protein); dinF (DNA-damage-inducible protein F)
Mostly uncharacterized, incl. Polysaccharide biosynthetic process, and Biological process involved in interspecies interaction between organisms: APG89800.1 (Ferredoxin); kpsS (Capsule polysaccharide export protein KpsS); rkpI (Capsular polysaccharide biosynthesis protein RkpI); APG90022.1 (Glycosyl transferase family protein); APG90237.1 (Glycoside hydrolase family protein); APG90238.1 (Cationic transport protein); APG90239.1 (Hypothetical protein); APG90347.1 (Hypothetical protein); APG90351.1 (Hypothetical protein); APG90429.1 (Membrane spanning protein); arnC (UDP-phosphate 4-amino-4-deoxy-L-arabinose transferase); APG90431.1 (Hypothetical protein); APG90437.1 (Membrane protein); APG90462.1 (Hypothetical protein); APG90741.1 (Acetyltransferase); APG90762.1 (Hypothetical protein); APG90878.1 (Arylesterase); APG90879.1 (Acetyltransferase protein); APG90881.1 (Transmembrane protein); fadL (Long-chain fatty acid transport protein); APG90997.1 (Hypothetical protein); APG91007.1 (Hypothetical protein); APG91082.1 (Hypothetical protein); APG91125.1 (Hypothetical protein); APG91126.1 (Adenine-specific DNA methyltransferase); APG91127.1 (Hypothetical protein); APG91128.1 (3'-phosphoadenosine 5'-phosphosulfate sulfotransferase (PAPS reductase); APG91129.1 (Hypothetical protein); APG91130.1 (Primosomal protein I); APG91131.1 (Hypothetical protein); APG91132.1 (Hypothetical protein); APG91139.1 (Bacteriophage protein); APG91143.1 (Hypothetical protein); APG91145.1 (Hypothetical protein); APG91158.1 (Phage tail protein); APG91161.1 (Hypothetical protein); APG91272.1 (Transposase for insertion sequence element IS1086); APG91291.1 (Hypothetical protein); APG91343.1 (Hypothetical protein); APG91431.1 (Hypothetical protein); APG91533.1 (Hypothetical protein); APG91534.1 (Transposase); APG91535.1 (Hypothetical protein); APG91536.1 (Flagellar protein FlgJ); APG91568.1 (Hypothetical protein); APG91569.1 (C: repressor protein C); APG91576.1 (Hypothetical protein); APG91590.1 (NTP pyrophosphohydrolase protein, MuT/nudix family); APG91592.1 (Hypothetical protein); APG91651.1 (Transmembrane protein); APG91652.1 (Signal peptide protein); APG91674.1 (Hypothetical protein); APG91696.1 (Hypothetical protein); APG91907.1 (Hypothetical protein); APG92643.1 (Hypothetical protein); APG92644.1 (Hypothetical protein); APG92916.1 (Transmembrane protein)
Mostly uncharacterized, incl. Polysaccharide biosynthetic process, and Biological process involved in interspecies interaction between organisms: APG89800.1 (Ferredoxin); kpsS (Capsule polysaccharide export protein KpsS); rkpI (Capsular polysaccharide biosynthesis protein RkpI); APG90022.1 (Glycosyl transferase family protein); APG90237.1 (Glycoside hydrolase family protein); APG90238.1 (Cationic transport protein); APG90239.1 (Hypothetical protein); APG90347.1 (Hypothetical protein); APG90351.1 (Hypothetical protein); APG90429.1 (Membrane spanning protein); arnC (UDP-phosphate 4-amino-4-deoxy-L-arabinose transferase); APG90431.1 (Hypothetical protein); APG90437.1 (Membrane protein); APG90462.1 (Hypothetical protein); APG90741.1 (Acetyltransferase); APG90762.1 (Hypothetical protein); APG90878.1 (Arylesterase); APG90879.1 (Acetyltransferase protein); APG90881.1 (Transmembrane protein); fadL (Long-chain fatty acid transport protein); APG90997.1 (Hypothetical protein); APG91007.1 (Hypothetical protein); APG91082.1 (Hypothetical protein); APG91139.1 (Bacteriophage protein); APG91143.1 (Hypothetical protein); APG91145.1 (Hypothetical protein); APG91158.1 (Phage tail protein); APG91161.1 (Hypothetical protein); APG91272.1 (Transposase for insertion sequence element IS1086); APG91291.1 (Hypothetical protein); APG91343.1 (Hypothetical protein); APG91431.1 (Hypothetical protein); APG91533.1 (Hypothetical protein); APG91534.1 (Transposase); APG91535.1 (Hypothetical protein); APG91536.1 (Flagellar protein FlgJ); APG91568.1 (Hypothetical protein); APG91569.1 (C: repressor protein C); APG91576.1 (Hypothetical protein); APG91590.1 (NTP pyrophosphohydrolase protein, MuT/nudix family); APG91592.1 (Hypothetical protein); APG91651.1 (Transmembrane protein); APG91652.1 (Signal peptide protein); APG91674.1 (Hypothetical protein); APG91696.1 (Hypothetical protein); APG91907.1 (Hypothetical protein); APG92643.1 (Hypothetical protein); APG92644.1 (Hypothetical protein); APG92916.1 (Transmembrane protein)
Mostly uncharacterized, incl. Polysaccharide biosynthetic process, and Protein of unknown function DUF1236: APG89800.1 (Ferredoxin); kpsS (Capsule polysaccharide export protein KpsS); rkpI (Capsular polysaccharide biosynthesis protein RkpI); APG90022.1 (Glycosyl transferase family protein); APG90237.1 (Glycoside hydrolase family protein); APG90238.1 (Cationic transport protein); APG90239.1 (Hypothetical protein); APG90347.1 (Hypothetical protein); APG90351.1 (Hypothetical protein); APG90429.1 (Membrane spanning protein); arnC (UDP-phosphate 4-amino-4-deoxy-L-arabinose transferase); APG90431.1 (Hypothetical protein); APG90437.1 (Membrane protein); APG90462.1 (Hypothetical protein); APG90741.1 (Acetyltransferase); APG90762.1 (Hypothetical protein); APG90878.1 (Arylesterase); APG90879.1 (Acetyltransferase protein); APG90881.1 (Transmembrane protein); fadL (Long-chain fatty acid transport protein); APG90997.1 (Hypothetical protein); APG91007.1 (Hypothetical protein); APG91082.1 (Hypothetical protein); APG91139.1 (Bacteriophage protein); APG91143.1 (Hypothetical protein); APG91145.1 (Hypothetical protein); APG91158.1 (Phage tail protein); APG91161.1 (Hypothetical protein); APG91272.1 (Transposase for insertion sequence element IS1086); APG91291.1 (Hypothetical protein); APG91343.1 (Hypothetical protein); APG91431.1 (Hypothetical protein); APG91568.1 (Hypothetical protein); APG91569.1 (C: repressor protein C); APG91576.1 (Hypothetical protein); APG91590.1 (NTP pyrophosphohydrolase protein, MuT/nudix family); APG91592.1 (Hypothetical protein); APG91674.1 (Hypothetical protein); APG91696.1 (Hypothetical protein); APG91907.1 (Hypothetical protein); APG92643.1 (Hypothetical protein); APG92644.1 (Hypothetical protein); APG92916.1 (Transmembrane protein)
Mixed, incl. Polysaccharide biosynthetic process, and Biological process involved in symbiotic interaction: APG89800.1 (Ferredoxin); kpsS (Capsule polysaccharide export protein KpsS); rkpI (Capsular polysaccharide biosynthesis protein RkpI); APG90022.1 (Glycosyl transferase family protein); APG90237.1 (Glycoside hydrolase family protein); APG90347.1 (Hypothetical protein); APG90351.1 (Hypothetical protein); APG90429.1 (Membrane spanning protein); arnC (UDP-phosphate 4-amino-4-deoxy-L-arabinose transferase); APG90431.1 (Hypothetical protein); APG90437.1 (Membrane protein); APG90462.1 (Hypothetical protein); APG90741.1 (Acetyltransferase); APG90762.1 (Hypothetical protein); fadL (Long-chain fatty acid transport protein); APG90997.1 (Hypothetical protein); APG91082.1 (Hypothetical protein); APG91139.1 (Bacteriophage protein); APG91143.1 (Hypothetical protein); APG91145.1 (Hypothetical protein); APG91158.1 (Phage tail protein); APG91161.1 (Hypothetical protein); APG91272.1 (Transposase for insertion sequence element IS1086); APG91291.1 (Hypothetical protein); APG91343.1 (Hypothetical protein); APG91431.1 (Hypothetical protein); APG91568.1 (Hypothetical protein); APG91569.1 (C: repressor protein C); APG91576.1 (Hypothetical protein); APG91590.1 (NTP pyrophosphohydrolase protein, MuT/nudix family); APG91592.1 (Hypothetical protein); APG91696.1 (Hypothetical protein); APG92643.1 (Hypothetical protein); APG92644.1 (Hypothetical protein); APG92916.1 (Transmembrane protein)
Mostly uncharacterized, incl. Mannosylation, and Sulfatase: kpsS (Capsule polysaccharide export protein KpsS); rkpI (Capsular polysaccharide biosynthesis protein RkpI); APG90351.1 (Hypothetical protein); APG90429.1 (Membrane spanning protein); arnC (UDP-phosphate 4-amino-4-deoxy-L-arabinose transferase); APG90431.1 (Hypothetical protein); APG91139.1 (Bacteriophage protein); APG91143.1 (Hypothetical protein); APG91145.1 (Hypothetical protein); APG91158.1 (Phage tail protein); APG91161.1 (Hypothetical protein); APG91272.1 (Transposase for insertion sequence element IS1086); APG91291.1 (Hypothetical protein); APG91568.1 (Hypothetical protein); APG91569.1 (C: repressor protein C); APG91576.1 (Hypothetical protein); APG91590.1 (NTP pyrophosphohydrolase protein, MuT/nudix family); APG91592.1 (Hypothetical protein); APG91696.1 (Hypothetical protein); APG92643.1 (Hypothetical protein); APG92916.1 (Transmembrane protein)
Mostly uncharacterized, incl. Sulfatase, and Viral process: kpsS (Capsule polysaccharide export protein KpsS); rkpI (Capsular polysaccharide biosynthesis protein RkpI); APG90351.1 (Hypothetical protein); APG91139.1 (Bacteriophage protein); APG91143.1 (Hypothetical protein); APG91145.1 (Hypothetical protein); APG91158.1 (Phage tail protein); APG91161.1 (Hypothetical protein); APG91291.1 (Hypothetical protein); APG91568.1 (Hypothetical protein); APG91569.1 (C: repressor protein C); APG91576.1 (Hypothetical protein); APG91592.1 (Hypothetical protein); APG92643.1 (Hypothetical protein)
Mixed, incl. Tetratricopeptide repeats, and Proteolysis: APG91139.1 (Bacteriophage protein); APG91143.1 (Hypothetical protein); APG91145.1 (Hypothetical protein); APG91592.1 (Hypothetical protein); APG92643.1 (Hypothetical protein)
Mixed, incl. DNA replication initiation, and Protein-tyrosine phosphatase, active site: APG90351.1 (Hypothetical protein); APG91291.1 (Hypothetical protein); APG91568.1 (Hypothetical protein); APG91569.1 (C: repressor protein C); APG91576.1 (Hypothetical protein)
ATP synthesis: atpB (ATP synthase subunit a); atpE (ATP synthase subunit C); atpC (ATP synthase subunit epsilon); atpD (ATP synthase subunit beta); atpG (ATP synthase subunit gamma); atpA (ATP synthase subunit alpha); atpH (ATP synthase subunit delta)
Mostly uncharacterized, incl. Response to metal ion, and Glycosyl transferase family 2: APG89800.1 (Ferredoxin); APG90022.1 (Glycosyl transferase family protein); APG90237.1 (Glycoside hydrolase family protein); APG90347.1 (Hypothetical protein); APG90437.1 (Membrane protein); APG90741.1 (Acetyltransferase); fadL (Long-chain fatty acid transport protein); APG90997.1 (Hypothetical protein); APG91082.1 (Hypothetical protein); APG91343.1 (Hypothetical protein); APG91431.1 (Hypothetical protein); APG92644.1 (Hypothetical protein)
Mixed, incl. Glycosyl transferase family 2, and Glycoside hydrolase, family 25: APG90022.1 (Glycosyl transferase family protein); APG90237.1 (Glycoside hydrolase family protein); APG90741.1 (Acetyltransferase); fadL (Long-chain fatty acid transport protein); APG90997.1 (Hypothetical protein); APG92644.1 (Hypothetical protein)
Mixed, incl. Protein of unknown function DUF1236, and Transglycosylase-associated protein: APG90878.1 (Arylesterase); APG90879.1 (Acetyltransferase protein); APG90881.1 (Transmembrane protein); APG91007.1 (Hypothetical protein); APG91674.1 (Hypothetical protein); APG91907.1 (Hypothetical protein)
Mixed, incl. GcrA cell cycle regulator, and DNA alkylation: APG91126.1 (Adenine-specific DNA methyltransferase); APG91128.1 (3'-phosphoadenosine 5'-phosphosulfate sulfotransferase (PAPS reductase); APG91130.1 (Primosomal protein I); APG91131.1 (Hypothetical protein); APG91132.1 (Hypothetical protein)
Mixed, incl. L,D-transpeptidase catalytic domain, and Hedgehog signalling/DD-peptidase zinc-binding domain superfamily: APG89405.1 (L,D-transpeptidase); APG89406.1 (Transcription elongation factor); mepA (Penicillin-insensitive murein endopeptidase MepA); APG90140.1 (Exported ErfK/YbiS/YhnG protein); APG90141.1 (Exported ErfK/YbiS/YhnG family protein); guaA-2 (GMP synthase); APG90283.1 (Lipoprotein); APG90284.1 (Hypothetical protein); APG90342.1 (Hypothetical protein); APG90469.1 (Hypothetical protein); APG90588.1 (Amidase); APG91318.1 (Phosphohistidine phosphatase protein); APG91319.1 (Amino acid regulated cytosolic protein); APG91320.1 (GTP-binding protein); APG91321.1 (Hypothetical protein); APG91368.1 (L,D-transpeptidase YcbB); APG91474.1 (Hypothetical protein); APG91475.1 (Membrane protein YfcA); APG91774.1 (ErfK/YbiS/YhnG family protein); APG92480.1 (Hypothetical protein)
